D-myo-inositol (1,4,5)-trisphosphate biosynthesis

Organism: Oryza meridionalis
Source: OmeridionalisCyc enzyme list, placed on PMN pathways by enzyme name (computationally predicted pathway/genome database)

Identifier: PWY-6351
Synonyms: IP3 biosynthesis
Pathway class: Cyclitol Biosynthesis
Linked pathways: D-myo-inositol (1,4,5)-trisphosphate -> D-myo-inositol (1,3,4)-trisphosphate biosynthesis; myo-inositol -> myo-inositol biosynthesis
Evidence in the reference record: computational

Summary (from the reference record of this pathway):
General Background myo-Inositol-containing phospholipids play an important role in the control of cellular functions within eukaryotic cells, being part of the intracellular signal transductions pathways from various regulators, including hormones, neurotransmitters, growth factors, and serum [PMID 164246]. When these regulators interact with their receptors in cell membranes, they induce the hydrolysis of certain phosphoinositides to produce second messenger molecules. A particularly important reaction is the cleavage of 1-phosphatidyl-1D-myo-inositol 4,5-bisphosphate, which produces two important secondary messaengers. One of the cleavage products, D-myo-inositol (1,4,5)-trisphosphate, mobilizes Ca2+ ions from intracellular vesicular stores [PMID 6605482, 6146314] while the other product, 1,2-diacyl-sn-glycerol, activates protein kinase C [PMID 438153, 6232463], resulting in a variety of biochemical and pharmacological responses. The second messengers derived from inositol phospholipids are crucial for initiation of cellular activation, proliferation, differentiation and apoptosis. Variability in the sensitivity of individual receptors to D-myo-inositol (1,4,5)-trisphosphate is a key factor that determines whether transient fluxes of Ca2+ release are destined to remain a localized phenomenon, or instead are recruited to produce calcium waves that sweep across the cell. About This Pathway Phosphatidylinositol is synthesized from CDP-diacylglycerol and myo-inositol by phosphatidylinositol synthase. This compound can be phosphorylated by several kinases. In this pathway, it is converted by phosphatidylinositol 4-kinase enzymes to phosphatidylinositol 4-phosphate, which is phosphorylated again by phosphatidylinositol-4-phosphate 5-kinases to form phosphatidylinositol 4,5-bisphosphate. Even though it has been shown that phosphatidylinositol 4,5-bisphosphate is also synthesized from phosphatidylinositol 5-phosphate [PMID 9367159], it is generally accepted that the majority of the phosphatidylinositol 4,5-bisphosphate in mammalian cells comes from phosphatidylinositol 4-phosphate phosphorylation [PMID 12897244]. The last step in this pathway, which is the most important, is catalyzed by phospholipase C enzymes. These enzymes, acting in response to receptor activation, cleave phosphatidylinositol-4,5-bisphosphate to 1,2-diacylglycerol (DAG) and D-myo-inositol (1,4,5)-trisphosphate (IP3). This signal transduction pathway is common to all eukaryotes, and these enzymes are found from yeast to mammals [PMID 4301226]. However, while yeast only have one or two isoform for each enzyme, mammals have very many isoforms (not all of which are presented here) that are expressed in different tissues and under different circumstances. The presence of so many isoforms enables the transducton of multiple signals without interference in complex networks of signaling cascades that are not yet well understood [PMID 18341203]. For example, humans have at least four isoforms of phosphatidylinositol 4-kinase, four isoforms of phosphatidylinositol-4-phosphate 5-kinase, and eleven isoforms of phospholipase C enzymes that belong to at least six distinct classes [PMID 11395409, 12117804, 17895620].

Reaction steps:
1. a CDP-diacylglycerol + myo-inositol => a 1-phosphatidyl-1D-myo-inositol + CMP + H+ (EC 2.7.8.11; 2.7.8.11-RXN)
   enzyme: phosphatidylinositol synthase, encoded by OMERI02G02500
2. a 1-phosphatidyl-1D-myo-inositol + ATP => a 1-phosphatidyl-1D-myo-inositol 4-phosphate + ADP + H+ (EC 2.7.1.67; 1-PHOSPHATIDYLINOSITOL-KINASE-RXN)
   enzyme: phosphatidylinositol 4-kinase, encoded by OMERI05G23710, OMERI12G13910, OMERI06G12800, OMERI06G15750, OMERI01G08540, OMERI01G10770, OMERI03G28240, OMERI08G14840, OMERI09G10550, OMERI11G05310
3. a 1-phosphatidyl-1D-myo-inositol 4-phosphate + ATP => a 1-phosphatidyl-1D-myo-inositol 4,5-bisphosphate + ADP + H+ (EC 2.7.1.68; 2.7.1.68-RXN)
   enzyme: phosphatidylinositol 4 phosphate 5 kinase, encoded by OMERI12G01380, OMERI03G10670, OMERI03G15970, OMERI07G21470, OMERI02G23140, OMERI08G00110, OMERI03G27120, OMERI03G27800, OMERI09G09940, OMERI09G14410, OMERI11G02620
4. a 1-phosphatidyl-1D-myo-inositol 5-phosphate + ATP => a 1-phosphatidyl-1D-myo-inositol 4,5-bisphosphate + ADP + H+ (EC 2.7.1.149; 2.7.1.149-RXN)
   no enzyme is linked to this step in the database
5. a 1-phosphatidyl-1D-myo-inositol 4,5-bisphosphate + H2O => a 1,2-diacyl-sn-glycerol + D-myo-inositol (1,4,5)-trisphosphate + H+ (EC 3.1.4.11; 3.1.4.11-RXN)
   enzyme: 1-phosphatidylinositol-4,5-bisphosphate phosphodiesterase, encoded by OMERI12G11360, OMERI03G12520, OMERI07G23870, OMERI05G02010
   follows step 3

Genes (26): OMERI02G02500, OMERI05G23710, OMERI12G13910, OMERI06G12800, OMERI06G15750, OMERI01G08540, OMERI01G10770, OMERI03G28240, OMERI08G14840, OMERI09G10550, OMERI11G05310, OMERI12G01380, OMERI03G10670, OMERI03G15970, OMERI07G21470, OMERI02G23140, OMERI08G00110, OMERI03G27120, OMERI03G27800, OMERI09G09940, OMERI09G14410, OMERI11G02620, OMERI12G11360, OMERI03G12520, OMERI07G23870, OMERI05G02010
